Pathway: Streptomycin biosynthesis - Rhodococcus jostii
KEGG pathway rha00521
Organism: Rhodococcus jostii (Prokaryotes > Bacteria > Actinomycetota > Rhodococcus)
Genes are placed on KEGG's reference pathway by orthology. The organism may not use every step.
Class: Metabolism > Biosynthesis of other secondary metabolites

Streptomycin is an aminocyclitol-aminoglycoside antibiotic produced by Streptomyces griseus. Streptomycin consists of aminocyclitol (streptidine), 6-deoxyhexose (streptose), and N-methyl-L-glucosamine moieties, which are formed by independent biosynthetic pathways. All of the moieties are derived from D-glucose. The streptidine moiety is synthesized via myo-inositol, which is then oxidized at C-1 and transaminated to give scyllo-inosamine. After phosphorylation, the compound is transamidinated by arginine. The same procedure is repeated at the C-3 position. The streptose moiety is made from D-glucose via a dTDP-glucose pathway. The exact biosynthetic route for the N-methyl-L-glucosamine moiety is unknown, though the biosynthetic gene cluster have been proposed.

dTDP-L-Rha biosynthesis, Glc-1P => dTDP-L-Rha (module M00793, complete in this genome):
(1) D-Glucose 1-phosphate => dTDP-glucose. dTTP + D-Glucose 1-phosphate <=> Diphosphate + dTDP-glucose (R02328, EC 2.7.7.24). Catalysed by glucose-1-phosphate thymidylyltransferase: RHA1_ro04097.
(2) dTDP-glucose => dTDP-4-oxo-6-deoxy-D-glucose. dTDP-glucose <=> dTDP-4-oxo-6-deoxy-D-glucose + H2O (R06513, EC 4.2.1.46). Catalysed by dTDP-glucose 4,6-dehydratase: RHA1_ro04098.
(3) dTDP-4-oxo-6-deoxy-D-glucose <=> dTDP-4-dehydro-beta-L-rhamnose (R06514, EC 5.1.3.13). Catalysed by dTDP-4-dehydrorhamnose 3,5-epimerase: RHA1_ro04096, RHA1_ro05744.
(4) dTDP-4-dehydro-beta-L-rhamnose => dTDP-L-rhamnose. dTDP-L-rhamnose + NADP+ <=> dTDP-4-dehydro-beta-L-rhamnose + NADPH + H+ (R02777, EC 1.1.1.133). Catalysed by dTDP-4-dehydrorhamnose reductase: rfbD (RHA1_ro06305).

Further reactions:
- D-Glucose 1-phosphate <=> D-Glucose 6-phosphate (R08639, EC 5.4.2.2). Catalysed by phosphoglucomutase: RHA1_ro06413.
- D-Glucose 6-phosphate <=> 1D-myo-Inositol 3-phosphate (R07324, EC 5.5.1.4). Catalysed by myo-inositol-1-phosphate synthase: RHA1_ro03447.
- 1D-myo-Inositol 3-phosphate => myo-Inositol. 1D-myo-Inositol 3-phosphate + H2O <=> myo-Inositol + Orthophosphate (R01187, EC 3.1.3.25). Catalysed by myo-inositol-1(or 4)-monophosphatase: suhB (RHA1_ro01023), RHA1_ro06825.
- myo-Inositol => 2,4,6/3,5-Pentahydroxycyclohexanone. myo-Inositol + NAD+ <=> 2,4,6/3,5-Pentahydroxycyclohexanone + NADH + H+ (R01183, EC 1.1.1.18). Catalysed by myo-inositol 2-dehydrogenase / D-chiro-inositol 1-dehydrogenase: RHA1_ro03886, RHA1_ro02992, RHA1_ro05267, RHA1_ro01355.
- D-Glucose => D-Glucose 6-phosphate. ATP + D-Glucose <=> ADP + D-Glucose 6-phosphate (R00299, EC 2.7.1.2). Catalysed by glucokinase: RHA1_ro01359, RHA1_ro04278, RHA1_ro01116, RHA1_ro05185.

Compounds on the reference map, across all species:
D-Glucose; D-Glucose 6-phosphate; D-Glucose 1-phosphate; myo-Inositol; Streptomycin; dTDP-4-dehydro-beta-L-rhamnose; 2,4,6/3,5-Pentahydroxycyclohexanone; dTDP-glucose; Streptidine 6-phosphate; Streptomycin 6-phosphate; 1-Amino-1-deoxy-scyllo-inositol; Dihydrostreptomycin 6-phosphate; 1-Amino-1-deoxy-scyllo-inositol 4-phosphate; 1-Guanidino-1-deoxy-scyllo-inositol 4-phosphate; 1D-1-Guanidino-3-amino-1,3-dideoxy-scyllo-inositol; dTDP-L-rhamnose; dTDP-L-dihydrostreptose; 1D-myo-Inositol 3-phosphate; 1-Guanidino-1-deoxy-scyllo-inositol; 1D-1-Guanidino-1-deoxy-3-dehydro-scyllo-inositol; O-(1->4)-alpha-L-Dihydrostreptosyl-streptidine 6-phosphate; NDP-N-methyl-L-glucosamine; N1-Amidinostreptamine 6-phosphate; dTDP-4-oxo-6-deoxy-D-glucose

Modules complete in this genome:
- dTDP-L-Rha biosynthesis, Glc-1P => dTDP-L-Rha (M00793)

Related pathways:
- Polyketide sugar unit biosynthesis
